Organism: Populus trichocarpa
Source: PlantGSEA

Genes (8):
Potri.001G263000, Potri.001G418500, Potri.004G021500, Potri.007G123300, Potri.011G026600, Potri.011G134200, Potri.017G036800, Potri.017G135600

Set: KEGG_UBIQUITIN_C
ubiquitin C
